Organism: Danio rerio

Ligands in cell-cell communication lists:
pth1b: listed by CellChatDB, ConnectomeDB2025; PTH signalling; secreted signaling; KEGG: mmu04080; inferred from the human pair; PMID 12947048, 31594997, 9108031
pth2 (Tuberoinfundibular peptide of 39 residues): listed by CellChatDB, ConnectomeDB2025; PTH signalling; secreted signaling; KEGG: mmu04080; inferred from the human pair; PMID 11159842
pthlha: listed by CellChatDB, ConnectomeDB2025; PTH signalling; secreted signaling; inferred from the human pair; PMID 29577935, 8702701, 9108031
pth1a: listed by CellChatDB; PTH signalling; secreted signaling; KEGG: mmu04080
pthlhb: listed by CellChatDB; PTH signalling; secreted signaling; PMID 29577935

Receptor: pth1r